# TRIM52
Organism: Homo sapiens
Evidence: text mining, prediction, high-throughput screens or automatic expansion of pathway diagrams; not curated as such by hand
Identifier: Q96A61
Protein name: E3 ubiquitin-protein ligase TRIM52

Text-mined or predicted regulation:
Transcription factors without a cited paper, each regulates transcription of TRIM52: CTCF, EGR1, ETS1, FOXP1, TFAP2C [PAZAR, DoRothEA confidence D]; SIX5 [ReMap, DoRothEA confidence D]; SP2, TCF4 [ENCODE-proximal]; ZNF263 [ENCODE-proximal, PAZAR, DoRothEA confidence D]